Pentose and glucuronate interconversions - Anaeromicropila herbilytica
KEGG pathway ahb00040
Organism: Anaeromicropila herbilytica (Prokaryotes > Bacteria > Clostridia > Anaeromicropila)
Projected from a reference pathway through KEGG orthologs, so not all of it need apply to this organism.
Class: Metabolism > Carbohydrate metabolism

Reactions:
- D-Xylulose <=> D-Xylulose 5-phosphate. ATP + D-Xylulose <=> ADP + D-Xylulose 5-phosphate (R01639, EC 2.7.1.17). Catalysed by xylulokinase: bsdtb5_34400.
- L-Xylulose <=> L-Xylulose 1-phosphate. ATP + L-Xylulose <=> ADP + L-Xylulose 1-phosphate (R01902, EC 2.7.1.5). Catalysed by rhamnulokinase: rhaB (bsdtb5_04280).
- L-Xylulose 1-phosphate <=> Glycerone phosphate + Glycolaldehyde (R01785, EC 4.1.2.19). Catalysed by rhamnulose-1-phosphate aldolase: rhaD (bsdtb5_04300).
- D-Xylose <=> D-Xylulose (R01432, EC 5.3.1.5). Catalysed by xylose isomerase: xylA (bsdtb5_34410).
- D-Ribulose 5-phosphate <=> D-Xylulose 5-phosphate (R01529, EC 5.1.3.1). Catalysed by ribulose-phosphate 3-epimerase: rpe (bsdtb5_06320), rpe1 (bsdtb5_28610).
- D-Ribitol 5-phosphate <=> D-Ribulose 5-phosphate. D-Ribitol 5-phosphate + NADP+ <=> D-Ribulose 5-phosphate + NADPH + H+ (R01525, EC 1.1.1.405). Catalysed by ribitol-5-phosphate 2-dehydrogenase (NADP+): bsdtb5_10800.
- D-Ribulose <=> D-Ribulose 5-phosphate. ATP + D-Ribulose <=> ADP + D-Ribulose 5-phosphate (R01526, EC 2.7.1.16). Catalysed by L-ribulokinase: araB (bsdtb5_16300).
- L-Arabinose <=> L-Ribulose (R01761, EC 5.3.1.4). Catalysed by L-arabinose isomerase: araA (bsdtb5_16290).
- L-Ribulose <=> L-Ribulose 5-phosphate. ATP + L-Ribulose <=> ADP + L-Ribulose 5-phosphate (R02439, EC 2.7.1.16). Catalysed by L-ribulokinase: araB.
- L-Ribulose 5-phosphate <=> L-Xylulose 5-phosphate (R03244, EC 5.1.3.22). Catalysed by L-ribulose-5-phosphate 3-epimerase: bsdtb5_06300.
- L-Ribulose 5-phosphate <=> D-Xylulose 5-phosphate (R05850, EC 5.1.3.4). Catalysed by L-ribulose-5-phosphate 4-epimerase: araD_1 (bsdtb5_06330), araD_2 (bsdtb5_16310).
- D-Ribitol 5-phosphate <=> CDP-ribitol. CTP + D-Ribitol 5-phosphate <=> Diphosphate + CDP-ribitol (R02921, EC 2.7.7.40). Catalysed by D-ribitol-5-phosphate cytidylyltransferase: tarI (bsdtb5_10790).
